One subsystem of EMBL GEMs Woeseia oceani XK5, a genome-scale metabolic model of Woeseia oceani XK5: 12 reactions and 8 genes.
The model file names no subsystems; reactions are grouped by the subsystem or pathway that their identifiers have in BiGG, VMH, KEGG or MetaCyc, so a group may be only a fragment of its pathway.

- N-Acetyl-D-mannosamine + H2O + Phosphoenolpyruvate -> N-Acetylneuraminate + Phosphate in the cytosol. N-Acetylneuraminate pyruvate-lyase (EC 2.5.1.56), no gene assigned.
- H2O + Two linked disacharide pentapeptide and tripeptide murein units (uncrosslinked, middle of chain) -> D-Alanine + Two linked disacharide tetrapeptide and tripeptide murein units (uncrosslinked, middle of chain) in the periplasm. Murein D,D-carboxypeptidase (murein5p3p) (periplasm) (EC 3.4.16.4), encoded by WP_068612665.1 or WP_068616739.1.
- 2 Undecaprenyl-diphospho-N-acetylmuramoyl-(N-acetylglucosamine)-L-ala-D-glu-meso-2,6-diaminopimeloyl-D-ala-D-ala [cytosol] -> 2 H+ [cytosol] + 2 Undecaprenyl diphosphate [cytosol] + Two linked disacharide pentapeptide murein units (uncrosslinked, middle of chain) [periplasm]. Murein polymerizing transglycosylase, encoded by WP_068616396.1 or WP_068618511.1 or (WP_068616396.1 and WP_082990059.1) or (WP_068618511.1 and WP_082990059.1).
- Two linked disacharide pentapeptide murein units (uncrosslinked, middle of chain) -> D-Alanine + Two disacharide linked murein units, pentapeptide crosslinked tetrapeptide (A2pm->D-ala) (middle of chain) in the periplasm. Murein crosslinking transpeptidase 1A:(A2pm->D-ala) (periplasm), encoded by WP_068616396.1 or WP_068616731.1 or WP_068617278.1 or WP_068618511.1.
- H2O + Two disacharide linked murein units, pentapeptide crosslinked tetrapeptide (A2pm->D-ala) (middle of chain) -> D-Alanine + Two disacharide linked murein units, tetrapeptide corsslinked tetrapeptide (A2pm->D-ala) (middle of chain) in the periplasm. Murein D,D-carboxypeptidase (murein5px4p) (periplasm) (EC 3.4.16.4), encoded by WP_068612665.1 or WP_068616739.1.
- Two linked disacharide pentapeptide murein units (uncrosslinked, middle of chain) -> D-Alanyl-D-alanine + Two disacharide linked murein units, pentapeptide corsslinked tripeptide (A2pm->A2pm) (middle of chain) in the periplasm. Murein crosslinking transpeptidase 1B:(A2pm->A2pm) (periplasm), encoded by WP_068616396.1 or WP_068618511.1.
- H2O + Two disacharide linked murein units, pentapeptide corsslinked tripeptide (A2pm->A2pm) (middle of chain) -> D-Alanyl-D-alanine + Two disacharide linked murein units, tripeptide crosslinked tripeptide (A2pm->A2pm) (middle of chain) in the periplasm. Murein L,D-carboxypeptidase (murein5px3p) (periplasm) (EC 3.4.17.13), no gene assigned.
- H2O + Two linked disacharide pentapeptide murein units (uncrosslinked, middle of chain) -> D-Alanine + Two linked disacharide pentapeptide and tetrapeptide murein units (uncrosslinked, middle of chain) in the periplasm. Murein D,D-carboxypeptidase (murein5p5p) (periplasm) (EC 3.4.16.4), encoded by WP_068612665.1 or WP_068616739.1.
- H2O + Two linked disacharide pentapeptide and tetrapeptide murein units (uncrosslinked, middle of chain) -> D-Alanine + Two linked disacharide tetrapeptide murein units (uncrosslinked, middle of chain) in the periplasm. Murein D,D-carboxypeptidase (murein5p4p) (periplasm) (EC 3.4.16.4), encoded by WP_068612665.1 or WP_068616739.1.
- Undecaprenyl-diphospho-N-acetylmuramoyl-(N-acetylglucosamine)-L-ala-D-glu-meso-2,6-diaminopimeloyl-D-ala-D-ala [cytosol] + Two linked disacharide pentapeptide murein units (uncrosslinked, middle of chain) [periplasm] -> H+ [cytosol] + Undecaprenyl diphosphate [cytosol] + Three linked disacharide pentapeptide murein units (uncrosslinked, middle of chain) [periplasm]. Murein polymerizing transglycosylase 2 (three linked units), encoded by WP_068616396.1 or WP_068618511.1 or WP_082990148.1 or (WP_068616396.1 and WP_082990059.1) or (WP_068618511.1 and WP_082990059.1).
- Three linked disacharide pentapeptide murein units (uncrosslinked, middle of chain) -> 2 D-Alanine + Three disacharide linked murein units (pentapeptide crosslinked tetrapeptide (A2pm->D-ala) tetrapeptide corsslinked tetrapeptide (A2pm->D-ala)) (middle of chain) in the periplasm. Murein crosslinking transpeptidase 1A:(A2pm->D-ala) (periplasm), encoded by WP_068616396.1 or WP_068616731.1 or WP_068617278.1 or WP_068618511.1.
- H2O + Three disacharide linked murein units (pentapeptide crosslinked tetrapeptide (A2pm->D-ala) tetrapeptide corsslinked tetrapeptide (A2pm->D-ala)) (middle of chain) -> D-Alanine + Three disacharide linked murein units (tetrapeptide crosslinked tetrapeptide (A2pm->D-ala) & tetrapeptide corsslinked tetrapeptide (A2pm->D-ala)) (middle of chain) in the periplasm. Murein D,D-carboxypeptidase (murein5px4px4p) (periplasm) (EC 3.4.16.4), encoded by WP_068612665.1 or WP_068616739.1.

Subsystem: Murein Biosynthesis